LPS lipid A biosynthesis in Rubripirellula tenax

Class: Bacterial outer membrane biogenesis. Proteins placed by automatic annotation (unreviewed entries).

Member: UDP-3-O-(3-hydroxymyristoyl)glucosamine N-acyltransferase (EC 2.3.1.191). Genes: lpxD (Poly51_44970, A0A5C6ELW3)
  a UDP-3-O-[(3R)-3-hydroxyacyl]-alpha-D-glucosamine + a (3R)-hydroxyacyl-[ACP] = a UDP-2-N,3-O-bis[(3R)-3-hydroxyacyl]-alpha-D-glucosamine + holo-[ACP] + H(+) [RHEA:53836]
